# Amino sugar and nucleotide sugar metabolism - Candidatus Babela massiliensis
KEGG pathway dpb00520
Organism: Candidatus Babela massiliensis (Prokaryotes > Bacteria > Bacteria incertae sedis > Babela)
Projected from a reference pathway through KEGG orthologs, so not all of it need apply to this organism.
Only part of this genome's gene assignments is listed here.
Class: Metabolism > Glycan biosynthesis and metabolism

[UDP-Glc biosynthesis, Glc => UDP-Glc (module M00549, partly present)]
1) alpha-D-Glucose => alpha-D-Glucose 6-phosphate. Reaction R01786 or R02189.
2) alpha-D-Glucose 6-phosphate <=> D-Glucose 1-phosphate. D-Glucose 1-phosphate <=> alpha-D-Glucose 6-phosphate (R00959, EC 5.4.2.2). Catalysed by phosphomannomutase / phosphoglucomutase: algC (BABL1_gene_722).
3) D-Glucose 1-phosphate <=> UDP-glucose. UTP + D-Glucose 1-phosphate <=> Diphosphate + UDP-glucose (R00289, EC 2.7.7.9). Catalysed by UTP--glucose-1-phosphate uridylyltransferase: gtaB (BABL1_gene_763).

[Further reactions]
* D-Fructose 6-phosphate => D-Glucosamine 6-phosphate. L-Glutamine + D-Fructose 6-phosphate <=> L-Glutamate + D-Glucosamine 6-phosphate (R00768, EC 2.6.1.16). Catalysed by glutamine---fructose-6-phosphate transaminase (isomerizing): glmS (BABL1_gene_997).
* D-Mannose 6-phosphate <=> D-Mannose 1-phosphate (R01818, EC 5.4.2.8). Catalysed by phosphomannomutase / phosphoglucomutase: algC.
* alpha-D-Glucose 6-phosphate <=> beta-D-Fructose 6-phosphate (R02740, EC 5.3.1.9). Catalysed by glucose-6-phosphate isomerase: pgi (BABL1_gene_430).
* alpha-D-Glucose 6-phosphate <=> D-Fructose 6-phosphate (R13199, EC 5.3.1.9). Catalysed by glucose-6-phosphate isomerase: pgi.
